Pathogenic Escherichia coli infection - Puma concolor (puma)
KEGG pathway pcoo05130
Organism: Puma concolor (puma) (Eukaryotes > Animals > Mammals > Carnivora)
Derived from the reference map by orthology, which does not show that the pathway is active here.
Class: Human Diseases > Infectious disease: bacterial

Enteropathogenic E. coli (EPEC) and enterohemorrhagic E. coli (EHEC) are closely related pathogenic strains of Escherichia coli. The hallmark of EPEC/EHEC infections is induction of attaching and effacing (A/E) lesions that damage intestinal epithelial cells. The capacity to form A/E lesions is encoded mainly by the locus of enterocyte effacement (LEE) pathogenicity island. Tir, Map, EspF, EspG are known LEE-encoded effector proteins secreted via the type III secretion system, which is also LEE-encoded, into the host cell. EPEC and EHEC Tir's link the extracellular bacterium to the cell cytoskeleton. Map and EspF are involved in mitochondrion membrane permeabilization. EspG interacts with tubulins and stimulates microtubule destabilization. LEE-encoded adhesin or intimin (Eae) is exported via the general secretory pathway to the periplasm, where it is inserted into the outer membrane. In addition to Tir, two potential host cell-carried intimin receptors, beta1 integrin (ITGB1) and nucleolin (NCL), have so far been identified. The distinguishing feature of EHEC is the elaboration of Shiga-like toxin (Stx). Stx cleaves ribosomal RNA, thereby disrupting protein synthesis and killing the intoxicated epithelial or endothelial cells.

## Interactions and regulation (reference wiring, genes placed by orthology)
Key: -> activation, -| inhibition, => induced expression, =| repressed expression, --- binding, -+- dissociation, ..> indirect effect, -/- lost interaction, ... state change.
RAC1 -> the complex of WASF1/WASF2/WASF3 + ABI1 + NCKAP1/NCKAP1L + CYFIP1/CYFIP2 + BRK1
CYTH2/CYTH3/CYTH1 -> ARF6
ARF6 -> ARF1/112862429 [ARF1_2]
ARF1/112862429 [ARF1_2] -> the complex of WASF1/WASF2/WASF3 + ABI1 + NCKAP1/NCKAP1L + CYFIP1/CYFIP2 + BRK1
ARHGEF1 -> RHOA; CDC42
CDC42 -> ACTB/ACTG1 (indirect effect)
RHOA -> ACTB/ACTG1 (indirect effect)
WASF1/WASF2/WASF3 -> ACTR2 group (ACTR2, ACTR3B, ACTR3, ARPC5, ARPC5L, ARPC4, ARPC3, ARPC1A, ARPC2)
ACTR2 group -> ACTB/ACTG1
MYO1B group (MYO1B, MYO1F, MYO1C, MYO1D, MYO1E, MYO1A, MYO1H, MYO5A, MYO5C, MYO5B, MYO6, MYO10, MYH11, MYH10, MYH9) --- ACTB/ACTG1
RAC1 -> WASF2
WASF2 -> ACTR2 group
F2 -> LPAR1 group (LPAR1, LPAR2, LPAR4, LPAR5, F2R)
LPAR1 group -> GNA13
GNA13 -> ARHGEF1/ARHGEF11/ARHGEF12
ARHGEF1/ARHGEF11/ARHGEF12 -> RHOA
RHOA -> ROCK1/ROCK2
1-Acyl-sn-glycerol 3-phosphate -> LPAR1 group
NHERF1 -> EZR
EZR -> RHOA (indirect effect)
CDC42 -> WASL
WASL -> ACTR2 group
IL1B -> IL1R1
IL1R1 -> the complex of MYD88 + TIRAP
PTPN6/PTPN11/112848412 [PTPN11] -| TRAF6
TRAF6 -> the complex of TAB1/TAB2/TAB3 + MAP3K7
the complex of TAB1/TAB2/TAB3 + MAP3K7 -> the complex of IKBKB + CHUK + IKBKG (phosphorylation)
the complex of TAB1/TAB2/TAB3 + MAP3K7 -> MAPK3/MAPK1; MAPK8/MAPK10/MAPK9; MAPK13/MAPK14/MAPK12 (indirect effect)
the complex of IKBKB + CHUK + IKBKG phosphorylates NFKBIA/NFKBIB
NFKBIA/NFKBIB -+- the complex of RELA + NFKB1
the complex of RELA + NFKB1 => TNF; IL1B; IL6; CXCL8
MAPK8/MAPK10/MAPK9 -> FOS/JUN (phosphorylation)
FOS/JUN => TNF; IL1B; IL6; CXCL8
MAPK3/MAPK1 -> FOS/JUN (phosphorylation)
MAPK13/MAPK14/MAPK12 -> FOS/JUN (phosphorylation)
NCK1 -> WIPF2/WIPF1
WIPF2/WIPF1 -> WASL
Lipopolysaccharide -> TLR4
TLR4 -> the complex of MYD88 + TIRAP
TLR5 -> MYD88
MYD88 -> IRAK1/IRAK4
IRAK1/IRAK4 -> TRAF6
RPS3 -> RELA
TNF -> TNFRSF1A
TNFRSF1A -> FADD
FADD -> CASP8
CASP8 -> CASP3; CASP7
112854162 [GAPDH]/112854285 [GAPDH]/112867909 [GAPDH] -> TRAF2
TRAF2 -> RIPK1
RIPK1 -> the complex of TAB1/TAB2/TAB3 + MAP3K7
TNFSF10 -> 112852058 [TNFRSF10A_B]
112852058 [TNFRSF10A_B] -> FADD
FADD -> CASP8
FASLG -> FAS
FAS -> FADD
TMBIM6 -| BAK1
BAK1 -> CYCS/112866368 [CYC]/112870556 [CYC] (indirect effect)
CYCS/112866368 [CYC]/112870556 [CYC] -> CASP9
CASP9 -> CASP3; CASP7
ABCF2 -| CASP9 (indirect effect)
NAIP -> NLRP4
NLRP4 -> 112856939 [PYCARD]
NLRP3 -> 112856939 [PYCARD]
Lipopolysaccharide -> CASP4

## Genes
112854162: LOW QUALITY PROTEIN: glyceraldehyde-3-phosphate dehydrogenase-like [K00134; EC 1.2.1.12]
112854285: LOW QUALITY PROTEIN: glyceraldehyde-3-phosphate dehydrogenase-like [K00134; EC 1.2.1.12]
112867909: glyceraldehyde-3-phosphate dehydrogenase-like [K00134; EC 1.2.1.12]
F2 (112865052): prothrombin [K01313; EC 3.4.21.5]
CASP3 (112870035): caspase-3 isoform X1 [K02187; EC 3.4.22.56]
FADD (112851989): FAS-associated death domain protein [K02373]
NFKB1 (112858048): nuclear factor NF-kappa-B p105 subunit isoform X1 [K02580]
NFKBIB (112851076): NF-kappa-B inhibitor beta [K02581]
RIPK1 (112853514): receptor-interacting serine/threonine-protein kinase 1 [K02861; EC 2.7.11.1]
RPS3 (112865370): small subunit ribosomal protein S3e [K02985]
TNF (112853630): tumor necrosis factor [K03156]
TNFRSF1A (112867910): tumor necrosis factor receptor superfamily member 1A [K03158]
TRAF2 (112860577): TNF receptor-associated factor 2 [K03173; EC 2.3.2.27]
TRAF6 (112865434): TNF receptor-associated factor 6 [K03175; EC 2.3.2.27]
F2R (112861690): proteinase-activated receptor 1 [K03914]
LPAR4 (112871167): lysophosphatidic acid receptor 4 [K04275]
LPAR1 (112867216): lysophosphatidic acid receptor 1 isoform X1 [K04289]
LPAR2 (112852987): lysophosphatidic acid receptor 2 [K04291]
MAPK3 (112856394): mitogen-activated protein kinase 3 [K04371; EC 2.7.11.24]
MAPK1 (112870302): mitogen-activated protein kinase 1 [K04371; EC 2.7.11.24]
FOS (112854981): proto-oncogene c-Fos [K04379]
IL1R1 (112868908): interleukin-1 receptor type 1 isoform X1 [K04386]
FASLG (112863203): tumor necrosis factor ligand superfamily member 6 [K04389]
FAS (112851504): tumor necrosis factor receptor superfamily member 6 [K04390]
RAC1 (112859959): ras-related C3 botulinum toxin substrate 1 [K04392]
CDC42 (112872162): cell division control protein 42 homolog [K04393]
CASP4 (112866024): caspase-1 isoform X1 [K04394; EC 3.4.22.57, 3.4.22.64]
CASP7 (112854461): caspase-7 isoform X1 [K04397; EC 3.4.22.60]
CASP8 (112871959): caspase-8 [K04398; EC 3.4.22.61]
CASP9 (112861739): caspase-9 [K04399; EC 3.4.22.62]
TAB1 (112863443): LOW QUALITY PROTEIN: TGF-beta-activated kinase 1 and MAP3K7-binding protein 1 [K04403]
TAB2 (112862397): TGF-beta-activated kinase 1 and MAP3K7-binding protein 2 [K04404]
PAK1 (112865943): serine/threonine-protein kinase PAK 1 [K04409; EC 2.7.11.1]
PAK2 (112850498): serine/threonine-protein kinase PAK 2 [K04410; EC 2.7.11.1]
MAP3K7 (112861992): mitogen-activated protein kinase kinase kinase 7 isoform X1 [K04427; EC 2.7.11.25]
MAPK8 (112854846): mitogen-activated protein kinase 8 isoform X1 [K04440; EC 2.7.11.24]
MAPK10 (112859092): mitogen-activated protein kinase 10 isoform X1 [K04440; EC 2.7.11.24]
MAPK9 (112861322): mitogen-activated protein kinase 9 isoform X1 [K04440; EC 2.7.11.24]
MAPK13 (112862836): mitogen-activated protein kinase 13 [K04441; EC 2.7.11.24]
MAPK14 (112862837): mitogen-activated protein kinase 14 [K04441; EC 2.7.11.24]
MAPK12 (112863384): mitogen-activated protein kinase 12 [K04441; EC 2.7.11.24]
JUN (112872218): transcription factor AP-1 [K04448]
CHUK (112854253): inhibitor of nuclear factor kappa-B kinase subunit alpha [K04467; EC 2.7.11.10]
RHOA (112853046): transforming protein RhoA [K04513]
ROCK1 (112868225): LOW QUALITY PROTEIN: rho-associated protein kinase 1 [K04514; EC 2.7.11.39]
IL1B (112864068): interleukin-1 beta [K04519]
GNA13 (112864473): LOW QUALITY PROTEIN: guanine nucleotide-binding protein subunit alpha-13 [K04639]
TNFSF10 (112849569): tumor necrosis factor ligand superfamily member 10 [K04721]
112852058: tumor necrosis factor receptor superfamily member 1A-like [K04722]
MYD88 (112850482): myeloid differentiation primary response protein MyD88 [K04729]
IRAK1 (112870846): interleukin-1 receptor-associated kinase 1 isoform X1 [K04730; EC 2.7.11.1]
IRAK4 (112867801): interleukin-1 receptor-associated kinase 4 isoform X1 [K04733; EC 2.7.11.1]
NFKBIA (112855073): NF-kappa-B inhibitor alpha [K04734]
RELA (112851941): transcription factor p65 [K04735]
TIRAP (112865270): toll-interleukin 1 receptor (TIR) domain-containing adaptor protein [K05403]
IL6 (112866659): interleukin-6 [K05405]
IL18 (112866102): interleukin-18 [K05482]
ACTB (112860092): actin, cytoplasmic 1 [K05692]
ACTG1 (112864619): actin, cytoplasmic 2 [K05692]
PTPN6 (112867900): tyrosine-protein phosphatase non-receptor type 6 [K05697; EC 3.1.3.48]
TJP1 (112856145): tight junction protein ZO-1 [K05701]
FYN (112862059): tyrosine-protein kinase Fyn isoform X1 [K05703; EC 2.7.10.2]
SRC (112869273): proto-oncogene tyrosine-protein kinase Src [K05704; EC 2.7.10.2]
ITGB1 (112867303): integrin beta-1 [K05719]
PAK3 (112871314): serine/threonine-protein kinase PAK 3 isoform X1 [K05733; EC 2.7.11.1]
WASF2 (112871968): LOW QUALITY PROTEIN: wiskott-Aldrich syndrome protein family member 2 [K05748]
CYFIP1 (112856107): cytoplasmic FMR1-interacting protein 1 isoform X1 [K05749]
CYFIP2 (112860959): cytoplasmic FMR1-interacting protein 2 [K05749]
NCKAP1 (112848770): nck-associated protein 1 isoform X1 [K05750]
NCKAP1L (112867327): nck-associated protein 1-like [K05750]
BRK1 (112858676): protein BRICK1 [K05752]
WASF1 (112862273): wiskott-Aldrich syndrome protein family member 1 [K05753]
ARPC5 (112857825): actin-related protein 2/3 complex subunit 5 isoform X1 [K05754]
ARPC5L (112863918): actin-related protein 2/3 complex subunit 5-like protein isoform X1 [K05754]
ARPC4 (112858569): actin-related protein 2/3 complex subunit 4 [K05755]
ARPC3 (112870125): actin-related protein 2/3 complex subunit 3 [K05756]
ARPC1A (112860095): actin-related protein 2/3 complex subunit 1A isoform X1 [K05757]
ARPC2 (112872185): actin-related protein 2/3 complex subunit 2 [K05758]
WASF3 (112861220): wiskott-Aldrich syndrome protein family member 3 isoform X1 [K06083]
CLDN19 (112848380): claudin-19 [K06087]
CLDN1 (112849625): claudin-1 [K06087]
CLDN14 (112850197): claudin-14 [K06087]
CLDN11 (112850199): claudin-11 [K06087]
CLDN18 (112850234): claudin-18 [K06087]
CLDN8 (112850294): claudin-8 [K06087]
CLDN17 (112850380): claudin-17 [K06087]
CLDN16 (112850450): LOW QUALITY PROTEIN: claudin-16 [K06087]
CLDN9 (112853294): claudin-9 [K06087]
CLDN7 (112857112): LOW QUALITY PROTEIN: claudin-7 [K06087]
112857926: LOW QUALITY PROTEIN: claudin-6-like [K06087]
CLDN4 (112859891): claudin-4 [K06087]
CLDN3 (112860096): claudin-3 [K06087]
CLDN15 (112860134): claudin-15 [K06087]
CLDN10 (112861398): claudin-10 isoform X1 [K06087]
CLDN20 (112862254): claudin-20 [K06087]
CLDN25 (112866052): putative claudin-25 [K06087]
CLDN12 (112866961): claudin-12 [K06087]
112870009: putative claudin-24 [K06087]
CLDN22 (112870010): claudin-22-like [K06087]
CLDN23 (112870050): claudin-23 [K06087]
CLDN5 (112870270): claudin-5 [K06087]
CLDN2 (112871216): claudin-2 [K06087]
112871613: putative claudin-24 [K06087]
CLDN34 (112871615): claudin-34 [K06087]
OCLN (112861118): occludin [K06088]
HCLS1 (112850331): cortactin [K06106]
CTTN (112852051): cortactin [K06106]
ABCF2 (112866539): ATP-binding cassette sub-family F member 2 [K06185]
ABL1 (112871107): tyrosine-protein kinase ABL1 [K06619; EC 2.7.10.2]
IKBKB (112858003): inhibitor of nuclear factor kappa-B kinase subunit beta [K07209; EC 2.7.11.10]
IKBKG (112871176): NF-kappa-B essential modulator isoform X1 [K07210]
112848412: tyrosine-protein phosphatase non-receptor type 11-like [K07293; EC 3.1.3.48]
PTPN11 (112870329): tyrosine-protein phosphatase non-receptor type 11 [K07293; EC 3.1.3.48]
NCK1 (112850177): NCK adaptor protein 1 [K07365]
112857710: tubulin alpha chain-like [K07374]
TUBA8 (112867249): tubulin alpha-8 chain [K07374]
TUBAL3 (112867334): tubulin alpha chain-like 3 [K07374]
112870317: tubulin alpha-3 chain [K07374]
TUBA4A (112872268): tubulin alpha-4A chain [K07374]
TUBB2B (112853398): tubulin beta-2 chain-like [K07375]
TUBB2A (112853544): tubulin beta-2A chain [K07375]
TUBB (112853548): tubulin beta chain isoform X1 [K07375]
TUBB3 (112857201): tubulin beta-3 chain [K07375]
TUBB4B (112860891): tubulin beta-4B chain [K07375]
TUBB6 (112868247): tubulin beta-6 chain [K07375]
TUBB1 (112868868): tubulin beta-1 chain isoform X1 [K07375]
ARHGEF12 (112865830): rho guanine nucleotide exchange factor 12 [K07532]
RAB1A (112869149): ras-related protein Rab-1A [K07874]
ARF1 (112856907): ADP-ribosylation factor 1 [K07937]
112862429: ADP-ribosylation factor 2 [K07937]
ARF6 (112855328): ADP-ribosylation factor 6 [K07941]
EZR (112862402): ezrin isoform X1 [K08007]
LPAR5 (112867719): lysophosphatidic acid receptor 5 [K08390]
112866368: cytochrome c [K08738]
CYCS (112866541): cytochrome c [K08738]
112870556: cytochrome c [K08738]
CXCL8 (112858506): interleukin-8 [K10030]
TLR4 (112860159): toll-like receptor 4 [K10160]
TLR5 (112863197): toll-like receptor 5 [K10168]
MYH11 (112853139): myosin-11 [K10352]
MYH10 (112857084): LOW QUALITY PROTEIN: myosin-10 [K10352]
MYH9 (112863345): myosin-9-like [K10352]
MYO1B (112848931): unconventional myosin-Ib isoform X1 [K10356]
MYO1F (112852887): unconventional myosin-If [K10356]
MYO1C (112854983): unconventional myosin-Ic [K10356]
MYO1D (112855283): unconventional myosin-Id [K10356]
MYO1E (112855564): unconventional myosin-Ie [K10356]
MYO1A (112863256): unconventional myosin-Ia [K10356]
MYO1H (112870161): unconventional myosin-Ih [K10356]
MYO5A (112855579): unconventional myosin-Va [K10357]
MYO5C (112855580): unconventional myosin-Vc [K10357]
MYO5B (112868173): unconventional myosin-Vb [K10357]
MYO6 (112862024): unconventional myosin-VI isoform X1 [K10358]
NUCLEOLIN (112871751): nucleolin [K11294]
ARHGEF1 (112851398): rho guanine nucleotide exchange factor 1 [K12330]
ARHGEF11 (112851677): Rho guanine nucleotide exchange factor 11 [K12331]
MYO10 (112860421): myosin X [K12559]
TAB3 (112871536): TAK1-binding protein 3 [K12793]
112856939: apoptosis-associated speck-like protein containing a CARD [K12799]
NLRP3 (112856919): NACHT, LRR and PYD domains-containing protein 3 [K12800]
NAIP (112861288): baculoviral IAP repeat-containing protein 1 [K12807]
NHERF1 (112864716): sodium/hydrogen exchange regulatory cofactor NHE-RF1 [K13365]
SEC24C (112854486): protein transport protein Sec24C [K14007]
SEC24D (112858349): protein transport protein Sec24D isoform X1 [K14007]
SEC24B (112858797): protein transport protein Sec24B [K14007]
SEC24A (112860912): protein transport protein Sec24A [K14007]
BAK1 (112861960): bcl-2 homologous antagonist/killer [K14021]
ACTR2 (112869292): actin-related protein 2 isoform X1 [K17260]
ROCK2 (112864195): rho-associated protein kinase 2 [K17388; EC 2.7.11.39]
CYTH2 (112850776): cytohesin [K18441]
CYTH3 (112859958): cytohesin [K18441]
CYTH1 (112864539): cytohesin [K18441]
ACTR3B (112866673): actin-related protein 3B [K18584]
ACTR3 (112871868): actin-related protein 3 [K18584]
WIPF2 (112854081): WAS/WASL-interacting protein [K19475]
WIPF1 (112866277): WAS/WASL-interacting protein [K19475]
BAIAP2L1 (112859948): BAI1-associated protein 2-like protein 1 [K20127]
TMED10 (112855831): p24 family protein delta-1 [K20352]
TMBIM6 (112867556): Bax inhibitor 1 [K21889]
NLRP4 (112850946): NACHT, LRR and PYD domains-containing protein 4-like [K22265]
WASL (112866400): neural Wiskott-Aldrich syndrome protein [K23612]
ABI1 (112867244): abl interactor 1 [K23649]
